Pathway: Galactose metabolism - Streptomyces cathayae
KEGG pathway scay00052
Organism: Streptomyces cathayae (Prokaryotes > Bacteria > Actinomycetota > Streptomyces)
The steps and any description are KEGG's general ones. This genome's genes are matched to them by orthology.
Only part of this genome's gene assignments is listed here.
Class: Metabolism > Carbohydrate metabolism

[Galactose degradation, Leloir pathway, galactose => alpha-D-glucose-1P (module M00632, complete in this genome)]
(1) D-Galactose <=> alpha-D-Galactose (R10619, EC 5.1.3.3). Catalysed by aldose 1-epimerase: PYS65_16970, PYS65_25220.
(2) alpha-D-Galactose => alpha-D-Galactose 1-phosphate. ATP + alpha-D-Galactose <=> ADP + alpha-D-Galactose 1-phosphate (R01092, EC 2.7.1.6). Catalysed by galactokinase: galK (PYS65_21295).
(3) alpha-D-Galactose 1-phosphate + UDP-glucose <=> UDP-alpha-D-galactose + D-Glucose 1-phosphate. UDP-glucose + alpha-D-Galactose 1-phosphate <=> D-Glucose 1-phosphate + UDP-alpha-D-galactose (R00955, EC 2.7.7.12). Catalysed by UDPglucose--hexose-1-phosphate uridylyltransferase: galT (PYS65_21285).
(4) UDP-alpha-D-galactose <=> UDP-glucose. UDP-glucose <=> UDP-alpha-D-galactose (R00291, EC 5.1.3.2). Catalysed by UDP-glucose 4-epimerase: galE (PYS65_21290).

[Further reactions]
alpha-D-Glucose <=> alpha-D-Glucose 6-phosphate. ATP + alpha-D-Glucose <=> ADP + alpha-D-Glucose 6-phosphate (R01786, EC 2.7.1.2). Catalysed by glucokinase: PYS65_06695.
Galactan => D-Galactose. Galactan + H2O <=> D-Galactose + Galactan (R01105, EC 3.2.1.23). Catalysed by beta-galactosidase: PYS65_10170, PYS65_31880.
D-Glucose 1-phosphate <=> UDP-glucose. UTP + D-Glucose 1-phosphate <=> Diphosphate + UDP-glucose (R00289, EC 2.7.7.9). Catalysed by UTP--glucose-1-phosphate uridylyltransferase: galU (PYS65_21065).
D-Glucose 1-phosphate <=> alpha-D-Glucose 6-phosphate (R00959, EC 5.4.2.2). Catalysed by phosphoglucomutase: pgm (PYS65_33260).

[Modules complete in this genome]
Galactose degradation, Leloir pathway, galactose => alpha-D-glucose-1P (M00632)
UDP-Gal biosynthesis, Gal => UDP-Gal (M00554)
